Serotonin biosynthesis in Odocoileus virginianus

Class: Aromatic compound metabolism. Proteins placed by automatic annotation (unreviewed entries).

Sub-pathway: serotonin from L-tryptophan
Step 1 of 2: tryptophan 5-monooxygenase (EC 1.14.16.4). Genes: TPH1 (A0A6J0YGN0)
  (6R)-L-erythro-5,6,7,8-tetrahydrobiopterin + L-tryptophan + O2 = 5-hydroxy-L-tryptophan + (4aS,6R)-4a-hydroxy-L-erythro-5,6,7,8-tetrahydrobiopterin [RHEA:16709]
